Myo-inositol biosynthesis in Sagittarius serpentarius

Class: Polyol metabolism. Proteins placed by automatic annotation (unreviewed entries).

Sub-pathway: myo-inositol from D-glucose 6-phosphate
Step 1 of 2: inositol-3-phosphate synthase (EC 5.5.1.4). Genes: Isyna1a (SAGSER_R13520, A0A7L2I0J0)
  D-glucose 6-phosphate = 1D-myo-inositol 3-phosphate [RHEA:10716]
Step 2 of 2: inositol-phosphate phosphatase (EC 3.1.3.25). Genes: Impa2 (SAGSER_R10939, A0A7L2HQP2)
  a myo-inositol phosphate + H2O = myo-inositol + phosphate [RHEA:24056]
